Glycerophospholipid metabolism in Aeromonas cavernicola

Class: Membrane lipid metabolism. Proteins placed by automatic annotation (unreviewed entries).

Member: glycerol-3-phosphate dehydrogenase [NAD(P)(+)] (EC 1.1.1.94); glycerol-3-phosphate dehydrogenase (NAD(+)) (EC 1.1.1.8). Genes: gpsA (CUC53_10790, A0A2H9U445)
  sn-glycerol 3-phosphate + NAD(+) = dihydroxyacetone phosphate + NADH + H(+) [RHEA:11092]
  sn-glycerol 3-phosphate + NADP(+) = dihydroxyacetone phosphate + NADPH + H(+) [RHEA:11096]
